Organism: Flavobacterium sinopsychrotolerans. Proteins placed by automatic annotation (unreviewed entries).

Member: D-alanine--D-alanine ligase (EC 6.3.2.4). Genes: ddl (SAMN04487942_1370, A0A1H8KVX3)
  2 D-alanine + ATP = D-alanyl-D-alanine + ADP + phosphate + H(+) [RHEA:11224]
Member: UDP-N-acetylmuramate dehydrogenase (EC 1.3.1.98). Genes: murB (SAMN04487942_2464, A0A1H8NU77)
  UDP-N-acetyl-alpha-D-muramate + NADP(+) = UDP-N-acetyl-3-O-(1-carboxyvinyl)-alpha-D-glucosamine + NADPH + H(+) [RHEA:12248]
Member: glutamate racemase (EC 5.1.1.3). Genes: murI (SAMN04487942_0648, A0A1H8IQU1)
  L-glutamate = D-glutamate [RHEA:12813]
Member: UDP-N-acetylmuramoyl-L-alanine--D-glutamate ligase (EC 6.3.2.9). Genes: murD (SAMN04487942_0522, A0A1H8ICV6)
  UDP-N-acetyl-alpha-D-muramoyl-L-alanine + D-glutamate + ATP = UDP-N-acetyl-alpha-D-muramoyl-L-alanyl-D-glutamate + ADP + phosphate + H(+) [RHEA:16429]
Member: UDP-N-acetylglucosamine 1-carboxyvinyltransferase (EC 2.5.1.7). Genes: murA (SAMN04487942_2424, A0A1H8NR92)
  phosphoenolpyruvate + UDP-N-acetyl-alpha-D-glucosamine = UDP-N-acetyl-3-O-(1-carboxyvinyl)-alpha-D-glucosamine + phosphate [RHEA:18681]
Member: UDP-N-acetylmuramate--L-alanine ligase (EC 6.3.2.8). Genes: murC (SAMN04487942_0519, A0A1H8ICZ5)
  UDP-N-acetyl-alpha-D-muramate + L-alanine + ATP = UDP-N-acetyl-alpha-D-muramoyl-L-alanine + ADP + phosphate + H(+) [RHEA:23372]
Member: UDP-N-acetylmuramoyl-L-alanyl-D-glutamate--2,6-diaminopimelate ligase (EC 6.3.2.13). Genes: murE (SAMN04487942_0524, A0A1H8IF43)
  UDP-N-acetyl-alpha-D-muramoyl-L-alanyl-D-glutamate + meso-2,6-diaminopimelate + ATP = UDP-N-acetyl-alpha-D-muramoyl-L-alanyl-gamma-D-glutamyl-meso-2,6-diaminopimelate + ADP + phosphate + H(+) [RHEA:23676]
Member: peptidoglycan glycosyltransferase (EC 2.4.99.28). Genes: mtgA (SAMN04487942_0837, A0A1H8J2G0)
  [GlcNAc-(1->4)-Mur2Ac(oyl-L-Ala-gamma-D-Glu-L-Lys-D-Ala-D-Ala)](n)-di-trans,octa-cis-undecaprenyl diphosphate + beta-D-GlcNAc-(1->4)-Mur2Ac(oyl-L-Ala-gamma-D-Glu-L-Lys-D-Ala-D-Ala)-di-trans,octa-cis-undecaprenyl diphosphate = [GlcNAc-(1->4)-Mur2Ac(oyl-L-Ala-gamma-D-Glu-L-Lys-D-Ala-D-Ala)](n+1)-di-trans,octa-cis-undecaprenyl diphosphate + di-trans,octa-cis-undecaprenyl diphosphate + H(+) [RHEA:23708]
Member: UDP-N-acetylmuramoyl-tripeptide--D-alanyl-D-alanine ligase (EC 6.3.2.10). Genes: murF (SAMN04487942_3146, A0A1H8QZD2)
  D-alanyl-D-alanine + UDP-N-acetyl-alpha-D-muramoyl-L-alanyl-gamma-D-glutamyl-meso-2,6-diaminopimelate + ATP = UDP-N-acetyl-alpha-D-muramoyl-L-alanyl-gamma-D-glutamyl-meso-2,6-diaminopimeloyl-D-alanyl-D-alanine + ADP + phosphate + H(+) [RHEA:28374]
Member: phospho-N-acetylmuramoyl-pentapeptide-transferase (EC 2.7.8.13). Genes: mraY (SAMN04487942_0523, A0A1H8IDQ6)
  UDP-N-acetyl-alpha-D-muramoyl-L-alanyl-gamma-D-glutamyl-meso-2,6-diaminopimeloyl-D-alanyl-D-alanine + di-trans,octa-cis-undecaprenyl phosphate = di-trans,octa-cis-undecaprenyl diphospho-N-acetyl-alpha-D-muramoyl-L-alanyl-D-glutamyl-meso-2,6-diaminopimeloyl-D-alanyl-D-alanine + UMP [RHEA:28386]
Member: undecaprenyldiphospho-muramoylpentapeptide beta-N-acetylglucosaminyltransferase (EC 2.4.1.227). Genes: murG (SAMN04487942_0520, A0A1H8IDB1)
  di-trans,octa-cis-undecaprenyl diphospho-N-acetyl-alpha-D-muramoyl-L-alanyl-D-glutamyl-meso-2,6-diaminopimeloyl-D-alanyl-D-alanine + UDP-N-acetyl-alpha-D-glucosamine = di-trans,octa-cis-undecaprenyl diphospho-[N-acetyl-alpha-D-glucosaminyl-(1->4)]-N-acetyl-alpha-D-muramoyl-L-alanyl-D-glutamyl-meso-2,6-diaminopimeloyl-D-alanyl-D-alanine + UDP + H(+) [RHEA:31227]
Other members. Genes: SAMN04487942_0564 (A0A1H8IFX1), SAMN04487942_2929 (A0A1H8Q6G2), SAMN04487942_2925 (A0A1H8Q6J8)

Pathway: peptidoglycan biosynthesis (cell wall biogenesis) in Flavobacterium sinopsychrotolerans.
